KBase model GCF_000204925.1: Lipopolysaccharide Biosynthesis / Recycling
Organism: Metallosphaera cuprina Ar-4
10 reactions.
The model file names no subsystems; reactions are grouped by the subsystem or pathway that their identifiers have in BiGG, VMH, KEGG or MetaCyc, so a group may be only a fragment of its pathway.

1. LPS heptose kinase I (LPS core synthesis) (rxn08708_c0)
   ATP + heptosyl-heptosyl-kdo2-lipidA → ADP + 4 H+ + phospho-heptosyl-heptosyl-kdo2-lipidA  (cytosol)

2. heptosyltransferase III (LPS core synthesis) (rxn08712_c0)
   ADP-L-glycero-D-manno-heptose + phospho-heptosyl-heptosyl-kdo2-lipidA → ADP + heptosyl-phospho-heptosyl-heptosyl-kdo2-lipidA  (cytosol)

3. LPS heptose kinase II (LPS core synthesis) (rxn08709_c0)
   ATP + heptosyl-phospho-heptosyl-heptosyl-kdo2-lipidA → ADP + H+ + phospho-heptosyl-phospho-heptosyl-heptosyl-kdo2-lipidA  (cytosol)

4. 3-deoxy-D-manno-octulosonic acid transferase III (LPS core biosynthesis) (rxn08954_c0)
   CMP-KDO + phospho-heptosyl-phospho-heptosyl-heptosyl-kdo2-lipidA → CMP + H+ + kdo-phospho-heptosyl-phospho-heptosyl-heptosyl-kdo2-lipidA  (cytosol)

5. rhamnosyltransferase I (LPS core biosynthesis) (rxn09225_c0)
   4 H+ + dTDP-rhamnose + kdo-phospho-heptosyl-phospho-heptosyl-heptosyl-kdo2-lipidA → dTDP + inner core oligosaccharide lipid A  (cytosol)

6. glucosyltransferase I (LPS core synthesis) (rxn08618_c0)
   UDP-glucose + inner core oligosaccharide lipid A → UDP + 4 H+ + glucosyl-inner core oligosaccharide lipid A  (cytosol)

7. galactosyltransferase I (LPS core synthesis) (rxn08583_c0)
   UDP-glucose + glucosyl-inner core oligosaccharide lipid A → UDP + galactosyl-glucosyl-inner core oligosaccharide lipid A  (cytosol)

8. glucosyltransferase II (LPS core synthesis) (rxn08619_c0)
   UDP-glucose + galactosyl-glucosyl-inner core oligosaccharide lipid A → UDP + glucosyl-galactosyl-glucosyl-inner core oligosaccharide lipid A  (cytosol)

9. glucosyltransferase III (LPS core synthesis) (rxn08620_c0)
   UDP-glucose + glucosyl-galactosyl-glucosyl-inner core oligosaccharide lipid A → UDP + glucosyl-glucosyl-galactosyl-glucosyl-inner core oligosaccharide lipid A  (cytosol)

10. heptosyltransferase IV (LPS core synthesis) (rxn08713_c0)
   ADP-L-glycero-D-manno-heptose + glucosyl-glucosyl-galactosyl-glucosyl-inner core oligosaccharide lipid A → ADP + core oligosaccharide lipid A  (cytosol)